Protoheme biosynthesis in Eumeta japonica

Class: Porphyrin-containing compound metabolism. Proteins placed by automatic annotation (unreviewed entries).

Sub-pathway: protoheme from protoporphyrin-IX
Step 1 of 1: protoporphyrin ferrochelatase (EC 4.98.1.1). Genes: FeCh (EVAR_22246_1, A0A4C1UAN7)
  heme b + 2 H(+) = protoporphyrin IX + Fe(2+) [RHEA:22584]
